One subsystem of Gut microbiome atlas model msp_0067, a genome-scale metabolic model of Prevotella sp. 109 & CAG:255 (metagenomic species pangenome msp_0067): 19 reactions.
The model file names no subsystems; reactions are grouped by the subsystem or pathway that their identifiers have in BiGG, VMH, KEGG or MetaCyc, so a group may be only a fragment of its pathway.

- NADP + 1,2-Dihydronaphthalene-1,2-diol -> NADPH + H+ + 1,2-Naphthalenediol in the cytosol. 1,2-Dihydronaphthalene-1,2-diol dehydrogenase (EC 1.3.1.20), no gene assigned.
- S-(2,2-Dichloro-1-hydroxy)ethyl glutathione -> GSH + 2,2-Dichloroacetaldehyde in the cytosol. 2,2-Dichloroacetaldehyde:glutathione R-transferase (EC 2.5.1.18), no gene assigned.
- GSH + (1R,2S)-Naphthalene epoxide -> (1R)-Hydroxy-(2R)-glutathionyl-1,2-dihydronaphthalene in the cytosol. RX:glutathione R-transferase (EC 2.5.1.18), no gene assigned.
- GSH + (1S,2R)-Naphthalene epoxide -> (1R)-Glutathionyl-(2R)-hydroxy-1,2-dihydronaphthalene in the cytosol. RX:glutathione R-transferase (EC 2.5.1.18), no gene assigned.
- GSH + (1S,2R)-Naphthalene epoxide -> (1S)-Hydroxy-(2S)-glutathionyl-1,2-dihydronaphthalene in the cytosol. RX:glutathione R-transferase (EC 2.5.1.18), no gene assigned.
- GSH + 1-Nitronaphthalene-7,8-oxide -> 1-Nitro-7-hydroxy-8-glutathionyl-7,8-dihydronaphthalene in the cytosol. 1-Nitronaphthalene-7,8-oxide:glutathione R-transferase (EC 2.5.1.18), no gene assigned.
- GSH + 1-Nitronaphthalene-7,8-oxide -> 1-Nitro-7-glutathionyl-8-hydroxy-7,8-dihydronaphthalene in the cytosol. 1-Nitronaphthalene-7,8-oxide:glutathione R-transferase (EC 2.5.1.18), no gene assigned.
- GSH + 1-Nitronaphthalene-5,6-oxide -> 1-Nitro-5-hydroxy-6-glutathionyl-5,6-dihydronaphthalene in the cytosol. 1-Nitronaphthalene-5,6-oxide:glutathione R-transferase (EC 2.5.1.18), no gene assigned.
- GSH + 1-Nitronaphthalene-5,6-oxide -> 1-Nitro-5-glutathionyl-6-hydroxy-5,6-dihydronaphthalene in the cytosol. 1-Nitronaphthalene-5,6-oxide:glutathione R-transferase (EC 2.5.1.18), no gene assigned.
- GSH + Bromobenzene-3,4-oxide <-> 3,4-Dihydro-3-hydroxy-4-S-glutathionyl bromobenzene in the cytosol. Bromobenzene-3,4-oxide:glutathione R-transferase (EC 2.5.1.18), no gene assigned.
- GSH + Bromobenzene-2,3-oxide <-> 2,3-Dihydro-2-S-glutathionyl-3-hydroxy bromobenzene in the cytosol. Bromobenzene-2,3-oxide:glutathione R-transferase (EC 2.5.1.18), no gene assigned.
- GSH + Benzo[a]pyrene-4,5-oxide -> 4,5-Dihydro-4-hydroxy-5-S-glutathionyl-benzo[a]pyrene in the cytosol. Benzo[a]pyrene-4,5-oxide:glutathione R-transferase (EC 2.5.1.18), no gene assigned.
- GSH + Benzo[a]pyrene-7,8-diol <-> H2O + 7,8-Dihydro-7-hydroxy-8-S-glutathionyl-benzo[a]pyrene in the cytosol. Benzo[a]pyrene-7,8-diol:glutathione R-transferase (EC 2.5.1.18), no gene assigned.
- GSH + 2,2-Dichlorooxirane <-> H+ + Cl- + 2-(S-Glutathionyl)acetyl chloride in the cytosol. 1,1-Dichloroethylene epoxide:glutathione R-transferase (EC 2.5.1.18), no gene assigned.
- GSH + Chloroacetyl chloride <-> H+ + Cl- + S-(2-Chloroacetyl)glutathione in the cytosol. Chloroacetyl chloride:glutathione R-transferase (EC 2.5.1.18), no gene assigned.
- GSH + TCE <-> H+ + Cl- + DCVG in the cytosol. Trichloroethene:glutathione R-transferase (EC 2.5.1.18), no gene assigned.
- GSH + 2-(S-Glutathionyl)acetyl chloride <-> H+ + Cl- + 2-(S-Glutathionyl)acetyl glutathione in the cytosol. 2-(S-Glutathionyl)acetyl chloride:glutathione R-transferase (EC 2.5.1.18), no gene assigned.
- GSH + 1,2-Dibromoethane <-> H+ + 2 HBr + Glutathione episulfonium ion in the cytosol. 1,2-Dibromoethane:glutathione R-transferase (EC 2.5.1.18), no gene assigned.
- GSH + 2-Bromoacetaldehyde <-> H+ + HBr + S-(Formylmethyl)glutathione in the cytosol. 2-Bromoacetaldehyde:glutathione R-transferase (EC 2.5.1.18), no gene assigned.

Subsystem: Metabolism of xenobiotics by cytochrome P450